A KEGG organism pathway
Organism: Nostoc flagelliforme (Prokaryotes > Bacteria > Cyanobacteriota > Nostoc)
Derived from the reference map by orthology, which does not show that the pathway is active here.

## Reaction sequence 1
1) D-Glucose 1-phosphate => dTDP-glucose. dTTP + D-Glucose 1-phosphate <=> Diphosphate + dTDP-glucose (R02328, EC 2.7.7.24). Catalysed by glucose-1-phosphate thymidylyltransferase: COO91_01281, COO91_06402.
2) dTDP-glucose => dTDP-4-oxo-6-deoxy-D-glucose. dTDP-glucose <=> dTDP-4-oxo-6-deoxy-D-glucose + H2O (R06513, EC 4.2.1.46). Catalysed by dTDP-glucose 4,6-dehydratase: COO91_04801.
3) dTDP-4-oxo-6-deoxy-D-glucose <=> dTDP-4-dehydro-beta-L-rhamnose (R06514, EC 5.1.3.13). Catalysed by dTDP-4-dehydrorhamnose 3,5-epimerase: COO91_02149, COO91_06401.
4) dTDP-4-dehydro-beta-L-rhamnose => dTDP-L-rhamnose. dTDP-L-rhamnose + NADP+ <=> dTDP-4-dehydro-beta-L-rhamnose + NADPH + H+ (R02777, EC 1.1.1.133). Catalysed by dTDP-4-dehydrorhamnose reductase: COO91_03925, COO91_06400, COO91_07512.

## Further reactions
1D-myo-Inositol 3-phosphate => myo-Inositol. 1D-myo-Inositol 3-phosphate + H2O <=> myo-Inositol + Orthophosphate (R01187, EC 3.1.3.25). Catalysed by myo-inositol-1(or 4)-monophosphatase: COO91_05663, COO91_06425.
D-Glucose => D-Glucose 6-phosphate. ATP + D-Glucose <=> ADP + D-Glucose 6-phosphate (R00299, EC 2.7.1.2). Catalysed by glucokinase: COO91_01605; glucokinase: COO91_05621, COO91_06886.

## Other genes on the map
COO91_01673: myo-inositol-1

Name of this pathway: Streptomycin biosynthesis - Nostoc flagelliforme
KEGG pathway nfl00521
Class: Metabolism > Biosynthesis of other secondary metabolites

Streptomycin is an aminocyclitol-aminoglycoside antibiotic produced by Streptomyces griseus. Streptomycin consists of aminocyclitol (streptidine), 6-deoxyhexose (streptose), and N-methyl-L-glucosamine moieties, which are formed by independent biosynthetic pathways. All of the moieties are derived from D-glucose. The streptidine moiety is synthesized via myo-inositol, which is then oxidized at C-1 and transaminated to give scyllo-inosamine. After phosphorylation, the compound is transamidinated by arginine. The same procedure is repeated at the C-3 position. The streptose moiety is made from D-glucose via a dTDP-glucose pathway. The exact biosynthetic route for the N-methyl-L-glucosamine moiety is unknown, though the biosynthetic gene cluster have been proposed.

## Modules complete in this genome
dTDP-L-Rha biosynthesis, Glc-1P => dTDP-L-Rha (M00793)
